D-xylose degradation in Aspergillus fumigatiaffinis

Class: Carbohydrate metabolism. Proteins placed by automatic annotation (unreviewed entries).

Member: D-xylose reductase (NADPH) (EC 1.1.1.431); D-xylose reductase [NAD(P)H] (EC 1.1.1.307); D-xylose reductase (NADH) (EC 1.1.1.430). Genes: CNMCM6805_007562 (A0A8H4GT53)
  xylitol + NADP(+) = D-xylose + NADPH + H(+) [RHEA:27445]
  xylitol + NAD(+) = D-xylose + NADH + H(+) [RHEA:27441]
